One subsystem of L1_c (haecon-GEM), a genome-scale metabolic model of Haemonchus contortus: 18 reactions.

1. Transport of H2O (c to r)
   H2O [cytosol] <-> H2O [endoplasmic reticulum]
   Rhea 29670, 29667; MetaNetX MNXR98641

2. Transport of O2 (c to r)
   O2 [cytosol] <-> O2 [endoplasmic reticulum]
   MetaNetX MNXR102090

3. MAR06463
   gamma-tocopherol [cytosol] <-> gamma-tocopherol [endoplasmic reticulum]

4. MAR06468
   13-carboxy-gamma-tocopherol [cytosol] <-> 13-carboxy-gamma-tocopherol [endoplasmic reticulum]

5. MAR06629
   retinol [cytosol] <-> retinol [endoplasmic reticulum]

6. Transport of NAD+ (r to c)
   NAD+ [endoplasmic reticulum] -> NAD+ [cytosol]
   MetaNetX MNXR101900

7. Transport of NADH (c to r)
   NADH [cytosol] -> NADH [endoplasmic reticulum]
   MetaNetX MNXR101881

8. Transport of NADP+ (r to c)
   NADP+ [endoplasmic reticulum] -> NADP+ [cytosol]
   MetaNetX MNXR101896

9. Transport of NADPH (c to r)
   NADPH [cytosol] -> NADPH [endoplasmic reticulum]
   MetaNetX MNXR101894

10. Transport of 13-cis-retinoate (c to r)
   13-cis-retinoate [cytosol] -> 13-cis-retinoate [endoplasmic reticulum]
   MetaNetX MNXR103427

11. Transport of retinoate (c to r)
   retinoate [cytosol] -> retinoate [endoplasmic reticulum]
   MetaNetX MNXR103426

12. Glucuronidated Compound Transport
   bilirubin-bisglucuronoside [cytosol] <-> bilirubin-bisglucuronoside [endoplasmic reticulum]
   MetaNetX MNXR96253

13. Glucuronidated Compound Transport
   bilirubin-monoglucuronoside [cytosol] <-> bilirubin-monoglucuronoside [endoplasmic reticulum]
   MetaNetX MNXR96257

14. Transport of ceramide pool (c to r)
   ceramide pool [cytosol] <-> MAM01430r [endoplasmic reticulum]

15. Transport of SM pool (c to r)
   SM pool [cytosol] <-> MAM02908r [endoplasmic reticulum]

16. MAR01461
   H+ [cytosol] <-> H+ [endoplasmic reticulum]

17. MAR04941
   CMP [cytosol] <-> MAM01590r [endoplasmic reticulum]

18. MAR05354
   MAM01425c [cytosol] <-> MAM01425r [endoplasmic reticulum]

Subsystem: Endoplasmic reticular transport